Gut microbiome atlas model msp_0495: Butanoate metabolism
Organism: unclassified Prevotellaceae (metagenomic species pangenome msp_0495)
6 reactions.
The model file names no subsystems; reactions are grouped by the subsystem or pathway that their identifiers have in BiGG, VMH, KEGG or MetaCyc, so a group may be only a fragment of its pathway.

- Phosphate + H+ + Butyryl-CoA <=> CoA + Butanoylphosphate in the cytosol. Butanoyl-CoA:orthophosphate butanoyltransferase (EC 2.3.1.19), no gene assigned.
- NADH + H+ + 4-Oxobutanoate => NAD + 4-Hydroxybutanoate in the cytosol. 4-Hydroxybutanoate:NAD+ oxidoreductase (EC 1.1.1.61), no gene assigned.
- Acetyl-CoA + 4-Hydroxybutanoate <=> Acetate + 4-Hydroxybutyryl-CoA in the cytosol. acetyl-CoA: 4-hydroxybutanoate CoA transferase (EC 2.8.3.-), no gene assigned.
- 4-Hydroxybutyryl-CoA <=> H2O + 3-Butenoyl-CoA in the cytosol. 4-hydroxybutyryl-CoA dehydratase (EC 4.2.1.120), no gene assigned.
- 3-Butenoyl-CoA <=> Crotonyl-CoA in the cytosol. Vinylacetyl-CoA delta3-delta2-isomerase (EC 5.3.3.3), no gene assigned.
- NADH + H+ + ACTN => NAD + (S,S)-2,3-Butanediol in the cytosol. (S,S)-Butane-2,3-diol:NAD+ oxidoreductase (EC 1.1.1.76), no gene assigned.